Hydrogen sulfide biosynthesis in Emergomyces pasteurianus Ep9510

Class: Sulfur metabolism. Proteins placed by automatic annotation (unreviewed entries).

Sub-pathway: sulfite from sulfate
Step 1 of 3: sulfate adenylyltransferase (EC 2.7.7.4); adenylyl-sulfate kinase (EC 2.7.1.25). Genes: MET3 (AJ78_01932, A0A1J9PNH7)
  sulfate + ATP + H(+) = adenosine 5'-phosphosulfate + diphosphate [RHEA:18133]
  adenosine 5'-phosphosulfate + ATP = 3'-phosphoadenylyl sulfate + ADP + H(+) [RHEA:24152]
Step 2 of 3: adenylyl-sulfate kinase (EC 2.7.1.25). Genes: AJ78_01679 (A0A1J9QQ44)
  adenosine 5'-phosphosulfate + ATP = 3'-phosphoadenylyl sulfate + ADP + H(+) [RHEA:24152]
